Pathway: Pentose phosphate pathway - Branchiostoma floridae (Florida lancelet)
KEGG pathway bfo00030
Organism: Branchiostoma floridae (Florida lancelet) (Eukaryotes > Animals > other Chordates > Cephalochordates)
The steps and any description are KEGG's general ones. This genome's genes are matched to them by orthology.
Class: Metabolism > Carbohydrate metabolism

The pentose phosphate pathway is a process of glucose turnover that produces NADPH as reducing equivalents and pentoses as essential parts of nucleotides. There are two different phases in the pathway. One is irreversible oxidative phase in which glucose-6P is converted to ribulose-5P by oxidative decarboxylation, and NADPH is generated. The other is reversible non-oxidative phase in which phosphorylated sugars are interconverted to generate xylulose-5P, ribulose-5P, and ribose-5P. Phosphoribosyl pyrophosphate (PRPP) formed from ribose-5P is an activated compound used in the biosynthesis of histidine and purine/pyrimidine nucleotides. This pathway map also shows the Entner-Doudoroff pathway where 6-P-gluconate is dehydrated and then cleaved into pyruvate and glyceraldehyde-3P.

[Pentose phosphate pathway (Pentose phosphate cycle) (module M00004, complete in this genome)]
1. beta-D-Glucose 6-phosphate => D-Glucono-1,5-lactone 6-phosphate. beta-D-Glucose 6-phosphate + NADP+ <=> D-Glucono-1,5-lactone 6-phosphate + NADPH + H+ (R02736, EC 1.1.1.363, 1.1.1.49). Catalysed by glucose-6-phosphate 1-dehydrogenase: 118415985; hexose-6-phosphate dehydrogenase: 118418047. Alternatively: beta-D-Glucose 6-phosphate + NAD+ <=> D-Glucono-1,5-lactone 6-phosphate + NADH + H+ (R10907, EC 1.1.1.363). Catalysed by glucose-6-phosphate 1-dehydrogenase: 118415985.
2. D-Glucono-1,5-lactone 6-phosphate => 6-Phospho-D-gluconate. D-Glucono-1,5-lactone 6-phosphate + H2O <=> 6-Phospho-D-gluconate (R02035, EC 3.1.1.31). Catalysed by 6-phosphogluconolactonase: 118417749; hexose-6-phosphate dehydrogenase: 118418047.
3. 6-Phospho-D-gluconate => D-Ribulose 5-phosphate. 6-Phospho-D-gluconate + NADP+ <=> D-Ribulose 5-phosphate + CO2 + NADPH + H+ (R01528, EC 1.1.1.44). Catalysed by 6-phosphogluconate dehydrogenase: 118430769. Alternatively: 6-Phospho-D-gluconate + NAD+ <=> D-Ribulose 5-phosphate + CO2 + NADH + H+ (R10221, EC 1.1.1.343). Catalysed by 6-phosphogluconate dehydrogenase: 118430769.
4. D-Ribulose 5-phosphate <=> D-Xylulose 5-phosphate (R01529, EC 5.1.3.1). Catalysed by ribulose-phosphate 3-epimerase: 118407507.
5. From the product of step 3: D-Ribulose 5-phosphate <=> D-Ribose 5-phosphate. D-Ribose 5-phosphate <=> D-Ribulose 5-phosphate (R01056, EC 5.3.1.6). Catalysed by ribose 5-phosphate isomerase A: 118413185.
6. D-Ribose 5-phosphate + D-Xylulose 5-phosphate <=> Sedoheptulose 7-phosphate + D-Glyceraldehyde 3-phosphate. Sedoheptulose 7-phosphate + D-Glyceraldehyde 3-phosphate <=> D-Ribose 5-phosphate + D-Xylulose 5-phosphate (R01641, EC 2.2.1.1). Catalysed by transketolase: 118415914.
7. Sedoheptulose 7-phosphate + D-Glyceraldehyde 3-phosphate <=> D-Erythrose 4-phosphate + D-Fructose 6-phosphate (R08575, EC 2.2.1.2). Catalysed by transaldolase: 118406667.
8. D-Erythrose 4-phosphate + D-Xylulose 5-phosphate <=> D-Fructose 6-phosphate + D-Glyceraldehyde 3-phosphate. D-Fructose 6-phosphate + D-Glyceraldehyde 3-phosphate <=> D-Erythrose 4-phosphate + D-Xylulose 5-phosphate (R01067, EC 2.2.1.1). Catalysed by transketolase: 118415914.
9. D-Fructose 6-phosphate <=> alpha-D-Glucose 6-phosphate. alpha-D-Glucose 6-phosphate <=> D-Fructose 6-phosphate (R13199, EC 5.3.1.9). Catalysed by glucose-6-phosphate isomerase: 118418022.
10. alpha-D-Glucose 6-phosphate <=> beta-D-Glucose 6-phosphate (R02739, EC 5.3.1.9). Catalysed by glucose-6-phosphate isomerase: 118418022.

[Further reactions]
* D-Fructose 6-phosphate => D-Fructose 1,6-bisphosphate. ATP + D-Fructose 6-phosphate <=> ADP + D-Fructose 1,6-bisphosphate (R00756, EC 2.7.1.11). Catalysed by 6-phosphofructokinase 1: 118405158.
* D-Fructose 1,6-bisphosphate <=> D-Glyceraldehyde 3-phosphate. D-Fructose 1,6-bisphosphate <=> Glycerone phosphate + D-Glyceraldehyde 3-phosphate (R01068, EC 4.1.2.13). Catalysed by fructose-bisphosphate aldolase, class I: 118425659.
* D-Ribose 5-phosphate <=> 5-Phospho-alpha-D-ribose 1-diphosphate. ATP + D-Ribose 5-phosphate <=> AMP + 5-Phospho-alpha-D-ribose 1-diphosphate (R01049, EC 2.7.6.1). Catalysed by ribose-phosphate pyrophosphokinase: 118418997.
* D-Fructose 1,6-bisphosphate => D-Fructose 6-phosphate. D-Fructose 1,6-bisphosphate + H2O <=> D-Fructose 6-phosphate + Orthophosphate (R00762, EC 3.1.3.11). Catalysed by fructose-1,6-bisphosphatase I: 118409841.
* alpha-D-Glucose 6-phosphate <=> beta-D-Fructose 6-phosphate (R02740, EC 5.3.1.9). Catalysed by glucose-6-phosphate isomerase: 118418022.
* D-Gluconic acid => 6-Phospho-D-gluconate. ATP + D-Gluconic acid <=> ADP + 6-Phospho-D-gluconate (R01737, EC 2.7.1.12). Catalysed by gluconokinase: 118410307.
* D-Glycerate => 2-Phospho-D-glycerate. D-Glycerate + ATP <=> 2-Phospho-D-glycerate + ADP (R08572, EC 2.7.1.165). Catalysed by glycerate 2-kinase: 118415989.
* D-Glucono-1,5-lactone => D-Gluconic acid. D-Glucono-1,5-lactone + H2O <=> D-Gluconic acid (R01519, EC 3.1.1.17). Catalysed by gluconolactonase: 118415670, 118407281, 118419006, 118419008, 118419417.
* D-Ribose <=> D-Ribose 5-phosphate. ATP + D-Ribose <=> ADP + D-Ribose 5-phosphate (R01051, EC 2.7.1.15). Catalysed by ribokinase: 118418618.
* alpha-D-Ribose 1-phosphate <=> D-Ribose 5-phosphate (R01057, EC 5.4.2.2, 5.4.2.7). Catalysed by phosphoglucomutase: 118431295; phosphoglucomutase / phosphopentomutase: 118419770.
* Sedoheptulose => Sedoheptulose 7-phosphate. ATP + Sedoheptulose <=> ADP + Sedoheptulose 7-phosphate (R01844, EC 2.7.1.14). Catalysed by sedoheptulokinase: 118426408.
* 2-Deoxy-D-ribose 1-phosphate <=> 2-Deoxy-D-ribose 5-phosphate (R02749, EC 5.4.2.7). Catalysed by phosphoglucomutase / phosphopentomutase: 118419770.
* 2-Deoxy-D-ribose 5-phosphate <=> D-Glyceraldehyde 3-phosphate. 2-Deoxy-D-ribose 5-phosphate <=> D-Glyceraldehyde 3-phosphate + Acetaldehyde (R01066, EC 4.1.2.4). Catalysed by deoxyribose-phosphate aldolase: 118406350.
* Deoxyribose <=> 2-Deoxy-D-ribose 5-phosphate. 2-Deoxy-D-ribose 5-phosphate + ADP <=> Deoxyribose + ATP (R02750, EC 2.7.1.15). Catalysed by ribokinase: 118418618.

[Compounds on the reference map, across all species]
Pyruvate; D-Glucose; D-Fructose 6-phosphate; D-Ribose 5-phosphate; D-Glyceraldehyde 3-phosphate; 5-Phospho-alpha-D-ribose 1-diphosphate; D-Ribose; 3-Phospho-D-glycerate; D-Glucono-1,5-lactone; D-Ribulose 5-phosphate; 2-Dehydro-3-deoxy-D-gluconate; beta-D-Glucose; D-Xylulose 5-phosphate; D-Gluconic acid; D-Glycerate; D-Erythrose 4-phosphate; 6-Phospho-D-gluconate; D-Fructose 1,6-bisphosphate; D-Glyceraldehyde; alpha-D-Ribose 1-phosphate; 2-Phospho-D-glycerate; alpha-D-Glucose 6-phosphate; 2-Deoxy-D-ribose 1-phosphate; 2-Deoxy-D-ribose 5-phosphate; D-Ribose 1,5-bisphosphate; beta-D-Glucose 6-phosphate; D-Ribulose 1,5-bisphosphate; 6-Phospho-2-dehydro-D-gluconate; D-Glucono-1,5-lactone 6-phosphate; Deoxyribose; Sedoheptulose; 2-Amino-2-deoxy-D-gluconate; 2-Dehydro-3-deoxy-6-phospho-D-gluconate; Sedoheptulose 7-phosphate; D-arabino-Hex-3-ulose 6-phosphate; 2-Keto-D-gluconic acid; D-Glucosaminate-6-phosphate

[Modules complete in this genome]
* Pentose phosphate pathway (Pentose phosphate cycle) (M00004)
* PRPP biosynthesis, ribose-5P => PRPP (M00005)
* Pentose phosphate pathway, oxidative phase, glucose-6P => ribulose-5P (M00006)
* Pentose phosphate pathway, non-oxidative phase, fructose-6P => ribose-5P (M00007)

[Related pathways]
* Glycolysis / Gluconeogenesis; Pentose and glucuronate interconversions; Galactose metabolism; Purine metabolism; Pyrimidine metabolism; Histidine metabolism; Glyoxylate and dicarboxylate metabolism; Vitamin B6 metabolism
